Organism: Cupriavidus gilardii J11. Proteins placed by automatic annotation (unreviewed entries).

Sub-pathway: L-homoserine from L-aspartate
Step 1 of 3: aspartate kinase (EC 2.7.2.4). Genes: L602_001300000390 (A0A562BSW7)
  L-aspartate + ATP = 4-phospho-L-aspartate + ADP [RHEA:23776]
Step 2 of 3: aspartate-semialdehyde dehydrogenase (EC 1.2.1.11). Genes: asd (L602_000100000290, A0A562BW71)
  L-aspartate 4-semialdehyde + phosphate + NADP(+) = 4-phospho-L-aspartate + NADPH + H(+) [RHEA:24284]

Sub-pathway: O-succinyl-L-homoserine from L-homoserine
Step 1 of 1: homoserine O-succinyltransferase (EC 2.3.1.46). Genes: metXS (L602_001600000870, A0A562BQQ5)
  L-homoserine + succinyl-CoA = O-succinyl-L-homoserine + CoA [RHEA:22008]

Sub-pathway: L-homocysteine from O-succinyl-L-homoserine
Step 1 of 1. Genes: metZ (L602_000100000170, A0A562BV53)
  O-succinyl-L-homoserine + hydrogen sulfide = L-homocysteine + succinate [RHEA:27826]

Sub-pathway: L-methionine from L-homocysteine (MetE route)
Step 1 of 1: 5-methyltetrahydropteroyltriglutamate--homocysteine S-methyltransferase (EC 2.1.1.14). Genes: metE (L602_002700000310, A0A562BJ85)
  5-methyltetrahydropteroyltri-L-glutamate + L-homocysteine = tetrahydropteroyltri-L-glutamate + L-methionine [RHEA:21196]

Sub-pathway: L-methionine from L-homocysteine (MetH route)
Step 1 of 1: methionine synthase (EC 2.1.1.13). Genes: L602_002600000230 (A0A562BK28)
  (6S)-5-methyl-5,6,7,8-tetrahydrofolate + L-homocysteine = (6S)-5,6,7,8-tetrahydrofolate + L-methionine [RHEA:11172]

Not placed at a step:
Other members. Genes: L602_000600000500 (A0A562B414)

Pathway: L-methionine biosynthesis via de novo pathway (amino-acid biosynthesis) in Cupriavidus gilardii J11.
